MapMan bin: Phytohormone action > abscisic acid > perception and signalling > receptor activities
Species: Marchantia polymorpha
Database: MapMan bin assignment (PLAZA 5.0)
Identifier: 11.1.2.1
Parent bin: Phytohormone action > abscisic acid > perception and signalling
Child terms with annotated genes: Phytohormone action > abscisic acid > perception and signalling > receptor activities > cytoplasm-localized receptor complex (6); Phytohormone action > abscisic acid > perception and signalling > receptor activities > plasma membrane-localized receptor (GTG) (1)

Phytohormone action > abscisic acid > perception and signalling > receptor activities > cytoplasm-localized receptor complex (6):
- Mapoly0030s0080
- Mapoly0030s0140
- Mapoly0145s0004
- Mapoly0313s0001
- Mapoly0508s0001
- MapolyY_A0044

Phytohormone action > abscisic acid > perception and signalling > receptor activities > plasma membrane-localized receptor (GTG) (1):
Mapoly0094s0006
